Lactobacillus sp. N54.MGS-719 (Tjmoutinho/Lactobacillus): Starch and sucrose metabolism
Organism: Lactobacillus sp.
9 reactions and 10 genes.
The model file names no subsystems; reactions are grouped by the subsystem or pathway that their identifiers have in BiGG, VMH, KEGG or MetaCyc, so a group may be only a fragment of its pathway.

reaction | equation | compartment | EC | gene rule | PMID
rxn01966_c: alpha,alpha-Trehalose:orthophosphate beta-D-glucosyltransferase | Phosphate + TRHL <-> D-Glucose + beta-D-Glucose 1-phosphate | cytosol | 2.4.1.64 | 1637512_._3_._peg_._1360 | -
rxn01132_c: Maltose:phosphate 1-beta-D-glucosyltransferase | Phosphate + Maltose <-> D-Glucose + beta-D-Glucose 1-phosphate | cytosol | 2.4.1.8 | 1637512_._3_._peg_._1360 | -
rxn05746_c: Maltodextrin glucosidase (maltotriose) | H2O + Amylotriose <-> D-Glucose + Maltose | cytosol | 2.4.1.8, 3.2.1.20 | 1637512_._3_._peg_._1362 | -
rxn00022_c: maltose glucohydrolase | H2O + Maltose -> 2 D-Glucose | cytosol | 3.2.1.20 | 1637512_._3_._peg_._1362 or 1637512_._3_._peg_._1895 | -
rxn01967_c: beta-D-Glucose 1-phosphate 1,6-phosphomutase | beta-D-Glucose 1-phosphate <-> beta-D-Glucose 6-phosphate | cytosol | 5.4.2.6 | 1637512_._3_._peg_._1359 or 1637512_._3_._peg_._1359 | -
rxn00607_c: Maltose-6'-phosphate 6-phosphoglucohydrolase | H2O + maltose-6-phosphate -> D-Glucose + D-glucose-6-phosphate | cytosol | 3.2.1.122 | 1637512_._3_._peg_._1151 or 1637512_._3_._peg_._1298 | -
rxn00577_c: sucrose:phosphate alpha-D-glucosyltransferase | Phosphate + Sucrose <-> D-Fructose + Glucose-1-phosphate | cytosol | 2.4.1.7 | 1637512_._3_._peg_._1104 | -
rxn00695_c: ATP:alpha-D-glucose-1-phosphate adenylyltransferase | ATP + Glucose-1-phosphate <-> PPi + ADPglucose | cytosol | 2.7.7.27 | 1637512_._3_._peg_._460 and 1637512_._3_._peg_._461 | -
rxn01215_c: 3-phospho-D-glyceroyl-phosphate:alpha-D-glucose-1-phosphate 6-phosphotransferase | H+ + Glucose-1-phosphate + 1,3-Bisphospho-D-glycerate <-> 3-Phosphoglycerate + alpha-D-glucose-1,6-biphosphate | cytosol | 2.7.1.106 | 1637512_._3_._peg_._621 | -

Genes: 1637512_._3_._peg_._1362, 1637512_._3_._peg_._1895, 1637512_._3_._peg_._460, 1637512_._3_._peg_._461, 1637512_._3_._peg_._1360, 1637512_._3_._peg_._621, 1637512_._3_._peg_._1359, 1637512_._3_._peg_._1151, 1637512_._3_._peg_._1298, 1637512_._3_._peg_._1104